Exchange and demand reactions in Nocardioides luteus BAFB
Subsystem of EMBL GEMs Nocardioides luteus BAFB, a genome-scale metabolic model of Nocardioides luteus BAFB. It holds 214 reactions.

Boundary reactions, extracellular space, both ways: (S)-Propane-1,2-diol; D-Glucose; H2O; 2',3'-Cyclic AMP; 2',3'-Cyclic CMP; 2',3'-Cyclic GMP; 2',3'-Cyclic UMP; H+; 2 Hydroxymethyl phenol; 2-Phosphoglycolate; L-Leucine; 3'-AMP; 3'-cmp; 3'-GMP; 3-Methylbutanoic acid; 3'-UMP; 4-Hydroxybenzoate; L-Alanine; Chloride; L-alanine-D-glutamate-meso-2,6-diaminoheptanedioate-D-alanine; 5-Methylthio-D-ribose; Dextrin; Starch; L-Arabinose; L Arabinitol; Acetaldehyde; Acetate; Choline; N-Acetylneuraminate; Phosphate; Acetyl-cystine-bimane; Adenosine; Inosine; Ammonium; Adenine; L-Malate; D-Alanyl-D-alanine; L-Asparagine; D-Alanine; L-Glutamine; L-Serine; L-Threonine; L-Arginine; Allantoin; AMP; Cys-Gly; Maltose; N-Acetyl-D-glucosamine(anhydrous)N-Acetylmuramic acid; Fe3+; Arbutin; L-Lysine; Ornithine; L-Aspartate; Arsenite; Arsenate; Potassium; L-Proline; Cellobiose; Methanol; Bimane; R R 2 3 Butanediol; Butanesulfonate; Butanesulfonate; Butyrate (n-C4:0); Benzoate; Calcium; Cellulose (n=6 repeating units); Cellulose (n=4 repeating units); Choline sulfate; Citrate; Magnesium; Mn2+; Co2+; Zinc; Succinate; Formate; Oxalate; CMP; CO2; L-Carnitine; Cytosine; Cu2+; Cu+; O2; L-Glutamate; Cytidine; Diacetyl; Deoxyadenosine; DAMP; Decanoate (n-C10:0); DCMP; Deoxycytidine; DGMP; Deoxyguanosine; D-Lactate; D-Serine; DTMP; Celluose (n=500 repeating units, beta-1,4 glc); D-Galacturonate; Ethanesulfonate; Ethanesulfonate; Ethanol; H2; Fe2+; Enterochelin; D-Fructose; Fumarate; Sn-Glycero-3-phosphocholine; Sn-Glycero-3-phosphoethanolamine; Glycerophosphoglycerol; D-Galactose; Reduced glutathione; D-Gluconate; D Gluconate; D-Glucarate; D-Glucuronate; Beta-1,3/1,4-glucan (Barley, n=1500, Glc beta1->3,4 Glc); Beta-1,3/1,4-glucan (Barley, n=6, Glc beta1->3,4 Glc); Beta-1,3/1,4-glucan (Barley, n=4, Glc beta1->3,4 Glc); Glycerol 3-phosphate; D-Glyceraldehyde; Glycine betaine; Glycolate; Glycerol; GMP; Guanosine; Oxidized glutathione; Hydrogen peroxide; Guanine; Hydrogen sulfide; 3-hydroxycinnamic acid; Protoheme; Hexanesulfonate; L-Histidine; 4-Hydroxyphenylacetate; 3-(3-hydroxy-phenyl)propionate; Hydroquinone; Hypoxanthine; Hexanoate (n-C6:0); Taurine; Isobutyrate; Isocitrate; L-Isoleucine; IMP; Myo-Inositol; Isethionic acid; Isethionate; Alpha L Arabinan; Lactose; L-Lactate.

Boundary reactions, extracellular space, both ways: Laminaribiose; Laminarin (n=30 repeat units, beta -1,3 glc); Maltoheptaose; Two linked disacharide pentapeptide murein units (uncrosslinked, middle of chain); Two disacharide linked murein units, pentapeptide crosslinked tetrapeptide (A2pm->D-ala) (middle of chain); Two disacharide linked murein units, pentapeptide corsslinked tripeptide (A2pm->A2pm) (middle of chain); Three linked disacharide pentapeptide murein units (uncrosslinked, middle of chain); Three disacharide linked murein units (pentapeptide crosslinked tetrapeptide (A2pm->D-ala) tetrapeptide corsslinked tetrapeptide (A2pm->D-ala)) (middle of chain); L-Methionine; Undecaprenyl-diphospho-N-acetylmuramoyl-(N-acetylglucosamine)-L-ala-D-glu-meso-2,6-diaminopimeloyl-D-ala-D-ala; Undecaprenyl diphosphate; Methanesulfonate; M-Xylene; Nitrite; UMP; Nitrate; Nitric oxide; Undecaprenyl diphosphate galactose-rhamnose-mannose-abequose-acetyl; Octanoate (n-C8:0); (R)-Pantothenate; Propionate (n-C3:0); L-Prolinylglycine; Putrescine; P-methyltoluene; Pyridoxine; Pyruvate; Sulfate; Urate; L-Valine; Raffinose; Spermidine; Urea; D-Ribose; L-Rhamnose; Salmochelin-S4; Salicin; D-Sorbitol; Shikimate; Sulfur; Sucrose; Sulfoacetate; Sulfoacetate; D-tartrate; Thiamin; Toluene; Trehalose; Thiosulfate; Uracil; Vanillin; Vanillate; Xanthine; Xanthosine 5'-phosphate; Xanthosine; Xylan (12 backbone units, 3 glcur side chain); Xylan (4 backbone units, 1 glcur side chain); Xylan (8 backbone units, 2 glcur side chain); Xylotriose; D-Xylose; Xylobiose; L-Xylulose.

Boundary reactions, cytosol, leaves the system: 4-Hydroxy-benzyl alcohol; 5'-deoxyribose; Lipoate (protein bound); Siroheme.